MapMan bin: RNA processing > organelle machinery > RNA modification > C-to-U RNA editing
Species: Setaria italica
Database: MapMan bin assignment (PLAZA 5.0)
Identifier: 16.11.3.3
Parent bin: RNA processing > organelle machinery > RNA modification
Child terms with annotated genes: RNA processing > organelle machinery > RNA modification > C-to-U RNA editing > RNA editing factor (MORF) (10); RNA processing > organelle machinery > RNA modification > C-to-U RNA editing > RNA editing factor (ORRM) (6); RNA processing > organelle machinery > RNA modification > C-to-U RNA editing > RNA editing factor (OZ) (4); RNA processing > organelle machinery > RNA modification > C-to-U RNA editing > PPR-type RNA editing factor activities (52)

RNA processing > organelle machinery > RNA modification > C-to-U RNA editing > RNA editing factor (MORF) (10):
Seita.7G238200, Seita.2G268000, Seita.2G019700, Seita.6G225500, Seita.2G267900, Seita.4G012800, Seita.7G225200, Seita.6G068800, Seita.4G211100, Seita.8G095000

RNA processing > organelle machinery > RNA modification > C-to-U RNA editing > RNA editing factor (ORRM) (6):
Seita.1G307900, Seita.2G128700, Seita.2G381300, Seita.3G357800, Seita.5G427300, Seita.6G068900

RNA processing > organelle machinery > RNA modification > C-to-U RNA editing > RNA editing factor (OZ) (4):
Seita.2G109900, Seita.5G358500, Seita.9G118800, Seita.9G121200

RNA processing > organelle machinery > RNA modification > C-to-U RNA editing > PPR-type RNA editing factor activities (52):
Seita.5G139900 Seita.2G001800 Seita.6G207200 Seita.6G131800 Seita.5G192500 Seita.3G075900 Seita.5G310400 Seita.5G460300 Seita.7G164600 Seita.9G018300 Seita.2G426900 Seita.9G239500 Seita.3G227100 Seita.2G068700 Seita.7G293800 Seita.5G361000 Seita.4G008500 Seita.9G068200 Seita.9G530700 Seita.5G038700 Seita.9G320800 Seita.3G137300 Seita.6G213800 Seita.1G047500 Seita.5G245900
Seita.2G083900 Seita.4G099000 Seita.3G244400 Seita.2G373100 Seita.8G163100 Seita.5G028800 Seita.5G381200 Seita.9G340100 Seita.9G299200 Seita.7G226000 Seita.1G334200 Seita.4G027600 Seita.9G302100 Seita.5G201800 Seita.2G429600 Seita.7G103600 Seita.8G133900 Seita.3G239100 Seita.9G341000 Seita.2G203900 Seita.5G209800 Seita.5G124400 Seita.9G057100 Seita.5G220400 Seita.3G123600
Seita.4G046800 Seita.7G108300
